Organism: Shimia abyssi. Proteins placed by automatic annotation (unreviewed entries).

Sub-pathway: isocitrate from oxaloacetate
Step 1 of 2: citrate synthase (unknown stereospecificity) (EC 2.3.3.16); citrate (Si)-synthase (EC 2.3.3.1). Genes: CLV88_10959 (A0A2P8FAE3), CLV88_103305 (A0A2P8FG24)
  oxaloacetate + acetyl-CoA + H2O = citrate + CoA + H(+) [RHEA:16845]
Step 2 of 2: aconitate hydratase (EC 4.2.1.3); 2-methylisocitrate dehydratase (EC 4.2.1.99). Genes: CLV88_10190 (A0A2P8FIX8)
  citrate = D-threo-isocitrate [RHEA:10336]
  (2S,3R)-3-hydroxybutane-1,2,3-tricarboxylate = 2-methyl-cis-aconitate + H2O [RHEA:17941]

Sub-pathway: succinate from succinyl-CoA (ligase route)
Step 1 of 1: succinate--CoA ligase (ADP-forming) (EC 6.2.1.5); succinate--CoA ligase (GDP-forming) (EC 6.2.1.4). Genes: sucD (CLV88_104249, A0A2P8FET9)
  succinate + ATP + CoA = succinyl-CoA + ADP + phosphate [RHEA:17661]
  GTP + succinate + CoA = succinyl-CoA + GDP + phosphate [RHEA:22120]
Step 1 of 1: succinate--CoA ligase (ADP-forming) (EC 6.2.1.5); succinate--CoA ligase (GDP-forming) (EC 6.2.1.4); malate--CoA ligase (EC 6.2.1.9). Genes: sucC (CLV88_104247, A0A2P8FEN7)
  succinate + ATP + CoA = succinyl-CoA + ADP + phosphate [RHEA:17661]
  GTP + succinate + CoA = succinyl-CoA + GDP + phosphate [RHEA:22120]
  (S)-malate + ATP + CoA = (S)-malyl-CoA + ADP + phosphate [RHEA:26193]

Sub-pathway: fumarate from succinate (eukaryal route)
Step 1 of 1: succinate dehydrogenase (EC 1.3.5.1). Genes: CLV88_104233 (A0A2P8FEM2), CLV88_104235 (A0A2P8FEQ5)
  a quinone + succinate = fumarate + a quinol [RHEA:40523]

Sub-pathway: (S)-malate from fumarate
Step 1 of 1: fumarate hydratase (EC 4.2.1.2). Genes: fumC (CLV88_11951, A0A2P8F6D5)
  (S)-malate = fumarate + H2O [RHEA:12460]

Not placed at a step:
Other members. Genes: CLV88_13315 (A0A2P8EVK2), CLV88_102487 (A0A2P8FI19)

Pathway: tricarboxylic acid cycle (carbohydrate metabolism) in Shimia abyssi.
